eugenol and isoeugenol biosynthesis

Organism: Linum usitatissimum
Source: FlaxCyc enzyme list, placed on PMN pathways by enzyme name (computationally predicted pathway/genome database)

Identifier: PWY-5859
Pathway class: Cinnamate Biosynthesis
Linked pathways: coniferyl alcohol -> phenylpropanoid biosynthesis
Evidence in the reference record: computational

Summary (from the reference record of this pathway):
Eugenol and isoeugenol are scent volatiles of the phenylpropene type that plants emit as attractants and in defense. The phenylpropenes have a phenyl ring with a propenyl side chain derived from coumaryl, coniferyl and sinapyl alcohol which precursors of the lignin biosynthetic pathway [PMID 17912370]. Eugenol has been in the forefront of the spice trade since ancient times, the food-preserving and analgesic properties of eugenol-rich clove has led discoveries of new nations and trade routes. The characteristic scent of basil plant is due to the volatile eugenol, produced by the enzyme eugenol synthase [PMID 17912370]. The antimicrobial properties of neutrophils are shown to be inhibited by eugenol [PMID 18215676]. Different plants emit them in combinations of varying amounts which imparts the distinctive aromas of flowers, in Clarkia the flowers emit an equal mixture of eugenol and isogenol giving them strong scents [PMID 18208524] and in Petunia the flowers emit more isoeugenol and small amounts of eugenol having odor similar to freshly cut herbs. The emission of these scent volatiles are diurnal in Petunia, the maximum being at midnight [PMID 17241449].

Steps:
1. coniferyl alcohol + acetyl-CoA => coniferyl acetate + coenzyme A (EC 2.3.1.224; RXN-9244)
   enzyme: coniferyl alcohol acetyltransferase, encoded by LUS10006333.G, LUS10034786.G, LUS10000557.G, LUS10000467.G, LUS10033327.G, LUS10023806.G
2. coniferyl acetate + NADPH => isoeugenol + acetate + NADP+ (EC 1.1.1.319; RXN-9246)
   no enzyme is linked to this step in the database
3. coniferyl acetate + NADPH => eugenol + acetate + NADP+ (EC 1.1.1.318; RXN-9245)
   enzyme: eugenol synthase, encoded by LUS10040442.G, LUS10042312.G, LUS10042313.G, LUS10026348.G, LUS10026350.G
   enzyme: Eugenol synthase, encoded by LUS10042311.G, LUS10026351.G, LUS10023557.G
   follows step 1

Genes (14): LUS10006333.G, LUS10034786.G, LUS10000557.G, LUS10000467.G, LUS10033327.G, LUS10023806.G, LUS10040442.G, LUS10042312.G, LUS10042313.G, LUS10042311.G, LUS10026348.G, LUS10026350.G, LUS10026351.G, LUS10023557.G
